Thymidylate biosynthesis in Empedobacter falsenii 1681-1

Genome GCF_013488205.1 (Bacteroidota); 2 of 7 orthologous groups present.

- Dut, dUTP pyrophosphatase (dUTPase) (COG0756; EC 3.6.1.23): FH779_RS00235 (WP_038336568.1, 144 aa)
  dUTP + H2O = dUMP + diphosphate + H(+)
- ThyA, Thymidylate synthase (COG0207; EC 2.1.1.45): FH779_RS14525 (WP_180905207.1, 264 aa)
  dUMP + (6R)-5,10-methylene-5,6,7,8-tetrahydrofolate = 7,8-dihydrofolate + dTMP
Not found in this genome: NrdD (COG1328), Dcd (COG0717), Dut2 (COG4508), ThyX (COG1351), Tmk (COG0125)
